MapMan bin: Cell cycle organisation > mitosis and meiosis > sister chromatid separation > spindle assembly checkpoint machinery > checkpoint protein (MAD1)
Species: Chara braunii
Database: MapMan bin assignment (PLAZA 5.0)
Identifier: 13.3.4.5.3
Parent bin: Cell cycle organisation > mitosis and meiosis > sister chromatid separation > spindle assembly checkpoint machinery

Genes assigned to this bin (1):
- CBR_g38734
